Regulon: augustus_masked-scaffold01081-abinit-gene-0.1 targets (part 3 of 8)
Species: Castanea mollissima
Database: PlantRegMap

Genes with the motif in their promoter, continued:
augustus_masked-scaffold29093-abinit-gene-0.0, augustus_masked-scaffold29567-abinit-gene-0.0, augustus_masked-scaffold29634-abinit-gene-0.0, augustus_masked-scaffold30351-abinit-gene-0.0, augustus_masked-scaffold30608-abinit-gene-0.0, augustus_masked-scaffold30805-abinit-gene-0.0, augustus_masked-scaffold30859-abinit-gene-0.0, augustus_masked-scaffold31025-abinit-gene-0.0, augustus_masked-scaffold31066-abinit-gene-0.1, augustus_masked-scaffold31239-abinit-gene-0.0, augustus_masked-scaffold31283-abinit-gene-0.0, augustus_masked-scaffold31694-abinit-gene-0.1, augustus_masked-scaffold32185-abinit-gene-0.1, augustus_masked-scaffold32267-abinit-gene-0.1, augustus_masked-scaffold32270-abinit-gene-0.1, augustus_masked-scaffold32537-abinit-gene-0.0, augustus_masked-scaffold32537-abinit-gene-0.2, augustus_masked-scaffold32591-abinit-gene-0.0, augustus_masked-scaffold32712-abinit-gene-0.0, augustus_masked-scaffold32820-abinit-gene-0.0, augustus_masked-scaffold33156-abinit-gene-0.1, augustus_masked-scaffold33358-abinit-gene-0.0, augustus_masked-scaffold33565-abinit-gene-0.0, augustus_masked-scaffold33771-abinit-gene-0.0, augustus_masked-scaffold33994-abinit-gene-0.1,
augustus_masked-scaffold34386-abinit-gene-0.0, augustus_masked-scaffold34401-abinit-gene-0.0, augustus_masked-scaffold34661-abinit-gene-0.0, augustus_masked-scaffold34683-abinit-gene-0.0, augustus_masked-scaffold34747-abinit-gene-0.1, augustus_masked-scaffold34783-abinit-gene-0.0, augustus_masked-scaffold35028-abinit-gene-0.1, augustus_masked-scaffold35115-abinit-gene-0.0, augustus_masked-scaffold35187-abinit-gene-0.1, augustus_masked-scaffold35392-abinit-gene-0.0, augustus_masked-scaffold35559-abinit-gene-0.0, augustus_masked-scaffold35559-abinit-gene-0.2, augustus_masked-scaffold35720-abinit-gene-0.0, augustus_masked-scaffold35835-abinit-gene-0.1, augustus_masked-scaffold35855-abinit-gene-0.2, augustus_masked-scaffold36005-abinit-gene-0.0, augustus_masked-scaffold36036-abinit-gene-0.0, augustus_masked-scaffold36348-abinit-gene-0.0, augustus_masked-scaffold36397-abinit-gene-0.0, augustus_masked-scaffold36585-abinit-gene-0.0, augustus_masked-scaffold37034-abinit-gene-0.0, augustus_masked-scaffold37443-abinit-gene-0.0, augustus_masked-scaffold37720-abinit-gene-0.0, augustus_masked-scaffold38177-abinit-gene-0.0, augustus_masked-scaffold38250-abinit-gene-0.1,
augustus_masked-scaffold38288-abinit-gene-0.0, augustus_masked-scaffold38449-abinit-gene-0.0, augustus_masked-scaffold38799-abinit-gene-0.0, augustus_masked-scaffold38990-abinit-gene-0.0, augustus_masked-scaffold39289-abinit-gene-0.2, augustus_masked-scaffold39571-abinit-gene-0.0, augustus_masked-scaffold40359-abinit-gene-0.0, augustus_masked-scaffold40360-abinit-gene-0.1, augustus_masked-scaffold40588-abinit-gene-0.0, augustus_masked-scaffold40753-abinit-gene-0.0, augustus_masked-scaffold41024-abinit-gene-0.1, augustus_masked-scaffold41151-abinit-gene-0.0, augustus_masked-scaffold41211-abinit-gene-0.0, augustus_masked-scaffold41241-abinit-gene-0.0, g10008, g10009, g10015, g10019, g10020, g10035, g10074, g10077, g10110, g10141, g10156,
g10176, g10177, g10224, g10225, g10227, g10229, g10236, g10239, g10245, g10290, g10298, g10300, g10303, g10337, g1037, g10371, g10372, g10377, g1038, g1039, g1043, g10437, g1044, g10459, g105,
g10509, g10518, g10528, g10541, g1055, g10582, g10587, g10592, g10594, g10602, g10603, g10620, g10638, g10666, g10668, g10670, g10700, g10723, g10729, g10747, g1075, g10752, g10753, g1076, g10772,
g10794, g10796, g10850, g10852, g10861, g1088, g10893, g10916, g10920, g10923, g10939, g10941, g10947, g10961, g1097, g10980, g1100, g11030, g11036, g1104, g1105, g11053, g11057, g11086, g11088,
g11106, g11116, g11129, g1113, g11161, g11167, g11180, g11207, g11208, g11211, g11220, g11240, g11244, g11253, g11256, g11264, g11305, g11306, g11309, g11332, g11343, g11357, g11362, g11400, g11452,
g11473, g11493, g11561, g11568, g11572, g11577, g11585, g11590, g11614, g11634, g11637, g11645, g11698, g11708, g11709, g11751, g11752, g11753, g11784, g1180, g11809, g11830, g11846, g11850, g11864,
g1188, g11913, g11914, g11927, g11928, g11930, g11932, g11933, g11949, g11957, g11967, g11970, g11994, g12026, g12027, g12030, g12034, g1204, g12056, g12063, g12110, g12114, g12127, g12162, g12163,
g12165, g12187, g12192, g12205, g1222, g12230, g12302, g12310, g1235, g12358, g12385, g12386, g12388, g12393, g12412, g12418, g12423, g12453, g12475, g1248, g12483, g12491, g12529, g12532, g12536,
g12540, g12549, g12566, g12576, g12579, g12583, g12584, g1260, g12605, g12609, g1262, g12628, g1265, g12650, g12673, g12685, g12689, g12693, g12732, g12738, g12764, g12791, g12817, g12820, g12826,
g12833, g12838, g12883, g12904, g12910, g12915, g12916, g12946, g12948, g1296, g12978, g12983, g12988, g12994, g13005, g13009, g13016, g13036, g1305, g13064, g13066, g13091, g1311, g1312, g13134,
g13136, g13182, g13184, g1320, g13200, g13220, g13228, g13237, g13251, g13254, g13255, g13268, g13290, g13312, g13314, g13319, g13325, g13329, g13368, g13380, g13396, g13400, g13442, g13447, g13448,
g13465, g13478, g13486, g13491, g13508, g13529, g13537, g13538, g13562, g13564, g13569, g13575, g13594, g13595, g13598, g13607, g13608, g13616, g13639, g13640, g13656, g13672, g13690, g13698, g1370,
g13752, g1378, g13814, g13839, g13840, g13852, g13876, g13886, g13890, g13911, g13923, g13928, g1393, g13943, g13953, g13956, g13958, g13981, g13982, g13993, g14023, g14031, g14038, g14041, g14045,
g14048, g14052, g14058, g14077, g14090, g14094, g14101, g14115, g1413, g14142, g14150, g14179, g14189, g14192, g14199, g14226, g14238, g1427, g14273, g14293, g14324, g14325, g14329, g14338, g14355,
g14373, g14395, g14398, g14399, g14401, g14406, g14426, g14439, g14460, g14471, g14511, g1452, g14521, g14524, g14526, g14527, g1453, g14557, g14566, g14567, g14623, g14644, g1467, g1468, g14693,
g14702, g14706, g1471, g14739, g14752, g14772, g14783, g14799, g1481, g14812, g14813, g14814, g14853, g14854, g1493, g14949, g14952, g14975, g14977, g14981, g14984, g14989, g1500, g1501, g15030,
g15033, g15046, g15055, g1507, g1509, g1510, g15114, g15124, g15127, g15132, g15138, g15146, g15161, g15165, g15175, g15199, g15208, g15210, g15227, g15228, g15239, g15246, g15278, g15338, g15342,
g15355, g15356, g15387, g15399, g15408, g15411, g15439, g15441, g15480, g15481, g15483, g15500, g15502, g15515, g15517, g15518, g15525, g15539, g15542, g15566, g15578, g15591, g15602, g15628, g1563,
g15632, g1566, g15667, g15676, g15690, g15708, g15715, g15753, g15783, g15784, g15793, g15798, g15814, g15817, g15822, g15847, g15860, g15863, g15867, g1587, g15901, g15965, g15994, g16018, g16029,
g16035, g16078, g16127, g16128, g16152, g16154, g16158, g1616, g16176, g1623, g16295, g1630, g16308, g16326, g16351, g16354, g1637, g16383, g16428, g16461, g16496, g16511, g16514, g16532, g16561,
g16582, g1663, g16665, g16685, g16691, g16697, g16698, g16704, g16705, g16712, g16713, g16739, g16742, g16744, g16751, g16754, g1676, g16763, g16773, g16775, g16788, g16792, g16826, g16827, g16843,
g16850, g16866, g1687, g16892, g16912, g16918, g16921, g16926, g16932, g16935, g16977, g16992, g16996, g16998, g17004, g17008, g1701, g17012, g17047, g17055, g1709, g17100, g17102, g17114, g17119,
g17140, g1715, g17205, g1721, g17210, g17215, g17219, g17220, g17232, g17238, g17248, g17252, g17261, g17276, g17288, g17299, g17316, g17317, g17328, g17335, g17340, g17346, g17365, g17366, g1737,
g17383, g17386, g17409, g17444, g17460, g17469, g17503, g17506, g1754, g17546, g17553, g17565, g17568, g17623, g17625, g17638, g17653, g17668, g17681, g17686, g1769, g17699, g17710, g17726, g1773,
g17737, g17766, g17767, g17777, g17789, g17791, g17807, g1781, g17831, g17846, g17847, g1785, g17859, g17862, g17872, g17886, g17887, g17897, g17913, g17924, g17931, g17982, g18002, g18026, g1803,
g18041, g18055, g18058, g18074, g18099, g18107, g18109, g18117, g18127, g18131, g18151, g18161, g1817, g18176, g18194, g18224, g1823, g18248, g18267, g18283, g18285, g1830, g18305, g18316, g1836,
g18368, g18395, g18420, g18430, g18435, g18451, g18519, g18535, g18536, g18546, g18553, g18560, g18597, g1861, g18623, g18652, g1866, g1867, g18672, g18683, g18687, g18697, g18704, g18705, g1873,
g18736, g18765, g18783, g18820, g18859, g18868, g18887, g18889, g18910, g18912, g18922, g18934, g18945, g18968, g18977, g18987, g18992, g19004, g19009, g19021, g19025, g19027, g19066, g19090, g19095,
g19098, g19117, g19138, g19139, g19155, g19202, g19220, g19249, g19273, g1929, g19290, g19295, g19315, g19325, g19338, g19341, g1935, g19361, g19367, g19372, g19373, g19383, g1939, g19399, g19413,
g19416, g19438, g19487, g19513, g19514, g19516, g19526, g19542, g19546, g19549, g19550, g19557, g19578, g19600, g19603, g19604, g19633, g19634, g19635, g19644, g19653, g19656, g19657, g19668, g19704,
g19741, g19752, g19756, g19784, g19795, g19796, g19836, g19838, g19871, g19896, g19912, g19937, g19948, g19953, g1997, g19976, g19991, g19994, g20007, g20031, g20039, g20042, g20065, g20092, g20132,
g20144, g20159, g20167, g20169, g20202, g20213, g20219, g20246, g20253, g20260, g20265, g20287, g20296, g2031, g20318, g2032, g20323, g20324, g20325, g2033, g20332, g20336, g20337, g20356, g20359,
g2038, g20388, g20396, g20410, g20425, g20450, g20479, g20493, g2052, g20523, g20544, g20552, g20557, g20578, g20596, g20600, g20603, g20620, g2064, g20653, g20669, g20697, g20703, g2071, g20723,
g20727, g20733, g20746, g20767, g20774, g20777, g20812, g2082, g20853, g20856, g20861, g2088, g20884, g2090, g20904, g20905, g2092, g20920, g20948, g20959, g20970, g21006, g21012, g21013, g21028,
g21038, g21045, g21047, g21070, g21071, g21079, g21084, g21086, g21124, g21133, g21179, g21188, g21203, g21218, g21220, g21255, g21279, g2128, g21327, g21338, g21361, g21369, g21385, g21396, g21397,
g21398, g21418, g21425, g21434, g21464, g21483, g21526, g21542, g21549, g21550, g21570, g21579, g21589, g21592, g21597, g2160, g21603, g21635, g21636, g21668, g21674, g21695, g21707, g21731, g21733,
g21740, g21778, g21780, g21781, g21815, g21830, g21874, g21883, g21897, g21900, g21918, g21951, g2196, g21961, g21966, g22006, g22013, g22024, g22065, g22073, g22086, g22087, g22097, g22119, g2212,
g22123, g22137, g2214, g22140, g22141, g22143, g22149, g22158, g22182, g22194, g22212, g22219, g22229, g22233, g22245, g22249, g22250, g22276, g22294, g2232, g22322, g22341, g22344, g22347, g22353,
g22359, g22362, g22370, g22398, g22404, g22411, g22416, g22429, g22430, g22453, g22460, g22464, g22478, g22486, g22510, g22517, g22533, g22541, g22555, g22591, g22603, g22639, g22666, g22679, g2268,
g22694, g22705, g22724, g22740, g22780, g22794, g22805, g22815, g22819, g22820, g22827, g22828, g22857, g22863, g22864, g22867, g22888, g22889, g22902, g22905, g22938, g22983, g22996, g23, g23002,
g23007, g23016, g23017, g23032, g23048, g23073, g2310, g23101, g23104, g23128, g23156, g23173, g23184, g2319, g2322, g23231, g23246, g23257, g23289, g23308, g23310, g23344, g23346, g23347, g23364,
g23369, g23436, g23443, g23460, g23466, g23470, g23471, g23472, g23481, g23484, g23490, g23527, g23534, g23542, g23550, g23585, g2359, g23593, g2367, g23683, g23702, g23720, g23755, g23779, g23785,
g23796, g23800, g23802, g23810, g23872, g23876, g23889, g23912, g23951, g23961, g23964, g23999, g2400, g24023, g24032, g24044, g24045, g2406, g24067, g24071, g24105, g24121, g2413, g24143, g24145,
g24151, g24152, g24195, g24208, g24233, g24247, g2425, g24252, g24260, g24278, g24282, g24292, g24300, g24304, g24312, g24349, g2435, g24373, g2438, g24420, g24427, g24436, g24459, g24490, g24492,
g24494, g24587, g24594, g24628, g24636, g24647, g24651, g24654, g24656, g24657, g24671, g24684, g24687, g24701, g24721, g24731, g24734, g24758, g24759, g24776, g24797, g24807, g24828, g24838, g2484,
g24876, g2491, g24947, g2497, g24983, g24989, g25019, g25024, g2503, g25041, g25043, g25046, g2507, g25076, g25083, g25086, g2509, g25093, g25099, g25114, g25129, g25143, g25155, g25170, g25172,
g2519, g25200, g25209, g25217, g25224, g25231, g25238, g25266, g25289, g2531, g25350, g25351, g25363, g25366, g25370, g25382, g25407, g25419, g25430, g25435, g25465, g25494, g2551, g25510, g25511,
g25516, g25534, g25543, g25572, g2558, g25591, g25600, g25601, g25607, g25608, g25609, g25612, g25625, g25629, g2564, g25647, g25659, g25672, g25674, g25694, g2570, g25705, g2572, g25723, g25748,
g25751, g25777, g25814, g25837, g25840, g25861, g25867, g25874, g25882, g25887, g25904, g25913, g25914, g25934, g25939, g2598, g25986, g2599, g26005, g2601, g26093, g26097, g2612, g26139, g26144,
g26159, g26168, g26171, g26177, g26206, g2623, g26258, g26296, g26320, g2635, g26361, g26402, g26414, g26431, g26433, g26462, g26467, g26492, g265, g26550, g26559, g26588, g26593, g26595, g26643,
g26645, g26653, g26662, g26667, g26681, g26682, g26686, g26704, g26709, g26742, g26745, g268, g2680, g26830, g26847, g26852, g26877, g26893, g26897, g2694, g26944, g26950, g26969, g26978, g27025,
g27039, g27054, g27078, g2708, g27116, g27137, g27149, g2718, g2719, g27201, g27207, g27214, g27239, g27256, g2726, g27268, g27271, g27278, g27291, g27306, g2734, g27354, g27366, g27368, g27373,
g27376, g27383, g27410, g27413, g27417, g27418, g27421, g27433, g2746, g27475, g27476, g27486, g27505, g27506, g27510, g27520, g27546, g27570, g27668, g27672, g27675, g27677, g2768, g27704, g27706,
g27712, g27733, g27744, g27748, g27749, g27757, g27775, g2778, g27797, g27798, g27810, g27811, g27828, g27831, g27856, g27869, g27879, g27883, g27886, g27892, g27908, g27926, g27934, g27960, g27965,
g27983, g27992, g28040, g28052, g28061, g28095, g28099, g28101, g28104, g28108, g28110, g28115, g28116, g28122, g28146, g28155, g28166, g28176, g28189, g28208, g2823, g28272, g28311, g28312, g28317,
g28330, g28344, g28352, g28359, g28371, g28387, g2839, g28409, g28412, g28421, g28422, g28425, g28436, g28437, g28462, g2851, g2853, g28561, g28594, g28597, g28634, g28636, g28665, g28674, g28678,
g28683, g2869, g28695, g28702, g28729, g28740, g28765, g28792, g28826, g28833, g28835, g2885, g28863, g28878, g28908, g28935, g2895, g2896, g2900, g29011, g29044, g29053, g29061, g2907, g29079,
g29106, g29109, g2914, g29145, g29151, g29159, g29179, g29184, g29195, g29198, g2920, g29227, g29255, g29263, g29265, g29276, g29292, g29309, g29315, g29329, g2935, g29353, g2936, g29372, g29414,
g2942, g2943, g29437, g29535, g29579, g29580, g29601, g29603, g29611, g29616, g29621, g2964, g29664, g29679, g29685, g29699, g297, g29720, g29722, g29725, g29730, g29731, g29732, g29737, g29738,
g29742, g29788, g29810, g29811, g29821, g29831, g2985, g29850, g29853, g29856, g29871, g29942, g29949, g29951, g29956, g30007, g30020, g30033, g30039, g30058, g30066, g30078, g30109, g30121, g30171,
g30198, g3021, g30223, g30231, g30237, g30240, g30246, g30249, g30268, g30273, g30279, g30289, g30304, g30334, g30335, g30336, g30344, g30348, g30354, g30356, g30359, g30372, g30381, g30387, g30413,
g30425, g30431, g30433, g30442, g30452, g30453, g30456, g30465, g30467, g30469, g30501, g30511, g30514, g30529, g30530, g30599, g3060, g30610, g30632, g30675, g30686, g307, g30704, g30708, g30711,
g30720, g30731, g30747, g30761, g30776, g30777, g30784, g30792, g30798, g3080, g30803, g30839, g30848, g30877, g30909, g30924, g30939, g30941, g30950, g30973, g30975, g30990, g30993, g30996, g31002,
g3101, g31015, g31065, g31070, g31076, g31098, g31116, g31153, g31186, g312, g31208, g31210, g31215, g31241, g31245, g31286, g31289, g31290, g31295, g31296, g31311, g31313, g31336, g31368, g31371,
g31382, g3139, g31417, g31431, g31463, g31466, g31511, g31537, g31542, g31564, g31571, g31577, g31613, g31627, g31628, g31630, g31643, g31689, g317, g31719, g31722, g31741, g31746, g31748, g31756,
g31757, g31758, g31780, g31797, g318, g3180, g31801, g31842, g31847, g3185, g31854, g31861, g31875, g31879, g31881, g3191, g31940, g31945, g31967, g31984, g32, g32035, g32039, g32062, g32118,
g32142, g32199, g32226, g32229, g32232, g32235, g32261, g32268, g32275, g32287, g32293, g3232, g32330, g32343, g32348, g32350, g32368, g32411, g32413, g32423, g32425, g32434, g32441, g3245, g3246,
g32460, g32471, g32479, g32489, g32513, g32519, g32532, g32541, g32567, g3258, g32586, g32587, g32601, g32602, g32610, g32614, g3264, g32665, g32677, g32678, g3268, g32694, g32699, g3270, g32714,
g32715, g32730, g32762, g3277, g32778, g32814, g32818, g32819, g32827, g32845, g32849, g32854, g32858, g32881, g329, g32908, g3291, g32920, g32928, g32941, g32947, g32953, g32969, g32981, g32982,
g33003, g33004, g33026, g33053, g33090, g33099, g33109, g33120, g33131, g33137, g33151, g33196, g33203, g33223, g33244, g33247, g33248, g3325, g33262, g33292, g33300, g33324, g3333, g33333, g33350,
g3336, g33450, g33465, g33472, g33478, g33479, g33523, g33527, g33545, g33559, g33564, g33565, g33577, g33591, g33593, g33660, g33663, g33679, g33686, g33690, g33711, g33715, g3372, g33751, g33757,
g33760, g33764, g33788, g33807, g33809, g33829, g3383, g33837, g33886, g33891, g3392, g33920, g33921, g33926, g33928, g33936, g33942, g33947, g33959, g33963, g33972, g33976, g34000, g34016, g34050,
g34051, g3406, g34063, g34070, g34102, g3411, g34140, g34150, g34157, g34182, g34210, g34215, g34223, g3423, g34244, g34245, g34305, g3431, g34328, g3434, g34359, g34372, g34387, g34396, g34422,
g34425, g34428, g34473, g34479, g34484, g34491, g34501, g34516, g34522, g34565, g34575, g34605, g34620, g34639, g3464, g34644, g34649, g34650, g34663, g34708, g34722, g34754, g3476, g34762, g34776,
g34781, g34785, g34799, g34817, g34834, g34836, g34844, g34845, g34851, g34852, g34856, g34879, g34895, g34906, g34912, g34923, g34927, g34932, g3495, g34960, g34985, g3501, g35019, g35023, g35026,
g35058, g35065, g35066, g35079, g35089, g35093, g35096, g35151, g35155, g35158, g35188, g3520, g35209, g35214, g35219, g35223, g35239, g3524, g35248, g35250, g35267, g35343, g35353, g35365, g35403,
g35413, g35414, g35420, g35453, g35459, g35471, g35508, g35512, g35528, g35529, g35573, g35578, g35614, g35619, g35622, g35624, g35658, g35661, g35686, g35709, g3574, g3576, g35776, g35813, g3583,
g35839, g35846, g3586, g3588, g35882, g35888, g35905, g35912, g35929, g35935, g3594, g35943, g35947, g35951, g35956, g35960, g35961, g35974, g35975, g35982, g36015, g36023, g36041, g36044, g36061,
g3608, g36096, g361, g36129, g36130, g36181, g36184, g36197, g36239, g36244, g36250, g36272, g36276, g36291, g36293, g36295, g36296, g3630, g36303, g36319, g36324, g36341, g36342, g36351, g36363,
g36409, g36412, g36413, g36429, g36435, g36445, g36470, g36495, g365, g36509, g36544, g36551, g36553, g36557, g36564, g36609, g36611, g36612, g3662, g36622, g36624, g36625, g36642, g36698, g36710,
g36725, g36741, g36744, g3675, g36782, g36788, g36798, g36819, g36831, g3686, g36865, g3690, g36927, g36931, g36935, g36936, g36944, g36958, g36962, g3698, g36994, g37004, g37006, g37011, g3702,
g37025, g37027, g37081, g37082, g37084, g37085, g37087, g371, g37103, g3711, g37115, g37134, g37143, g37156, g37163, g37167, g37177, g37212, g37220, g37234, g37246, g37247, g37290, g37312, g37319,
g37320, g37324, g37328, g3733, g37381, g37414, g37457, g37472, g37519, g37534, g37564, g37584, g37593, g37595, g376, g37609, g37610, g37622, g3763, g37646, g37659, g37663, g37676, g37677, g37679,
g37687, g3770, g37730, g37731, g37755, g3777, g37774, g37793, g37852, g37858, g37859, g37870, g37874, g37880, g37908, g37910, g37919, g37921, g37924, g37928, g37953, g37957, g3796, g37972, g37983,
g37988, g37991, g3804, g38051, g38066, g38078, g38083, g38085, g38089, g38097, g38115, g38140, g3816, g3818, g38192, g38198, g38206, g38233, g38236, g38240, g38277, g38290, g38300, g3831, g38316,
g38335, g38336, g38342, g38347, g38365, g38394, g38429, g38455, g38457, g38467, g38481, g38484, g38485, g38501, g38524, g38533, g38534, g38535, g38579, g38603, g38604, g38610, g38621, g38635, g38644,
g38647, g38665, g38666, g38684, g38697, g38703, g38709, g38711, g38749, g38757, g38774, g38775, g38784, g38825, g38830, g38834, g38848, g38860, g38862, g38867, g38880, g3890, g38903, g38910, g38917,
g38937, g38950, g38968, g38971, g38975, g38976, g390, g39015, g39025, g39032, g39044, g39056, g39066, g39100, g39107, g39132, g39137, g39147, g39174, g39262, g39265, g39271, g39277, g39293, g39308,
g39323, g39343, g39344, g39372, g39390, g3940, g39400, g39401, g39411, g39426, g39457, g39471, g39507, g39522, g39536, g39544, g39552, g39559, g39561, g39565, g39584, g39585, g39601, g39612, g3962,
g3966, g39664, g39678, g39691, g39720, g39721, g39727, g39728, g39769, g39788, g39820, g39835, g39841, g39854, g39857, g39859, g39873, g39899, g39909, g39925, g39942, g39952, g4, g4001, g40013,
g40014, g40020, g40026, g40093, g401, g40106, g40108, g40136, g40154, g40193, g40242, g40247, g4026, g40285, g40289, g40297, g40302, g40322, g4035, g40365, g40388, g40390, g40396, g4040, g40401,
g40405, g40406, g40414, g4044, g40454, g40507, g40523, g40526, g40554, g40568, g40569, g40571, g40575, g40610, g40616, g40660, g40675, g40682, g40727, g40738, g40754, g40756, g40762, g40766, g40772,
g40804, g4081, g40844, g40845, g40852, g40858, g4087, g40883, g40888, g40889, g40894, g40896, g40912, g40929, g4095, g40950, g41000, g41016, g41018, g41027, g41054, g41055, g4107, g41071, g41092,
g41100, g41109, g41110, g41146, g41160, g41174, g41177, g41179, g41180, g41214, g41229, g41265, g41279, g41280, g41281, g4129, g41298, g41314, g41319, g4133, g41336, g41378, g41379, g41385, g41439,
g41457, g41503, g41504, g4151, g41540, g41552, g41573, g41617, g41629, g41636, g41649, g41653, g41657, g41676, g41685, g41694, g41707, g41722, g41735, g41737, g41756, g41764, g41793, g41797, g41799,
g41815, g41825, g41834, g41841, g41851, g41854, g41856, g41886, g41891, g41892, g41930, g41933, g41940, g41950, g41952, g41953, g41961, g41963, g41980, g41981, g41988, g41993, g41998, g42000, g42009,
g42017, g42025, g42042, g42047, g42064, g42073, g421, g42109, g42113, g42116, g42137, g42146, g42164, g42188, g42190, g42192, g42202, g42226, g42231, g42241, g42244, g42275, g42276, g4228, g42280,
g42287, g42288, g42298, g423, g42302, g42306, g42315, g42320, g42335, g42354, g42355, g42365, g42414, g42422, g42425, g42438, g42479, g42480, g42481, g42488, g42505, g42516, g42519, g42529, g42559,
g42564, g42569, g42613, g4262, g42660, g42665, g42668, g42677, g42681, g42701, g42702, g42725, g42741, g42742, g42756, g42783, g42786, g42788, g42802, g42825, g42848, g42869, g42875, g42876, g42877,
g42879, g42881, g42893, g42934, g42938, g42959, g4299, g42995, g43000, g43002, g43006, g43011, g43018, g43038, g43039, g4304, g4309, g43109, g43116, g43121, g43122, g4313, g43138, g43144, g43149,
g43164, g43171, g43178, g43193, g43199, g43245, g4326, g43270, g43274, g43275, g4329, g43294, g433, g43326, g43329, g43339, g43345, g43352, g43360, g43362, g43375, g43376, g43379, g43405, g4341,
g43410, g43440, g43443, g43449, g43459, g43467, g43476, g43480, g43521, g43553, g43622, g43630, g43648, g43658, g4368, g43689, g43704, g43722, g43723, g43732, g43742, g43766, g43768, g43803, g43824,
g43836, g43847, g43857, g43864, g43883, g43884, g43895, g4390, g43904, g43905, g43907, g4391, g4394, g43983, g4399, g44005, g44036, g44055, g44074, g44082, g44083, g44106, g44108, g44121, g44186,
g44187, g44206, g44207, g44217, g44230, g44240, g44243, g44244, g44245, g4426, g4427, g44274, g44281, g44289, g443, g44340, g44341, g44365, g44371, g4440, g44408, g44413, g44436, g4444, g44444,
g44446, g44456, g44470, g44474, g4448, g44494, g44512, g4454, g44556, g44565, g44594, g44626, g44639, g44659, g44662, g44680, g44700, g44707, g44710, g44722, g44770, g4486, g44864, g44894, g44912,
g44933, g44951, g44957, g44975, g44982, g4499, g45001, g45005, g45030, g4506, g45086, g45100, g45119, g4512, g45130, g45148, g45159, g4516, g45165, g45189, g45193, g45194, g45195, g4520, g45203,
g45211, g45227, g45233, g45244, g45245, g45264, g45266, g45273, g45286, g45310, g45368, g45370, g45372, g45452, g45468, g45472, g45475, g45489, g45490, g45497, g45505, g45510, g45511, g4552, g45525,
g45607, g45637, g45651, g45662, g45705, g45722, g45733, g45738, g45783, g45796, g45806, g45807, g4581, g45814, g45825, g4588, g45880, g45891, g45906, g45915, g45916, g45944, g45975, g460, g46023,
g46031, g46034, g46062, g46085, g46126, g46136, g46171, g46178, g46187, g4622, g46231, g46274, g46276, g46277, g46328, g4634, g46352, g46356, g46373, g46379, g4638, g46399, g46422, g46429, g46432,
g46438, g46468, g46495, g46512, g4654, g46546, g46576, g46579, g46608, g46621, g4663, g46630, g46638, g46648, g46653, g46657, g46669, g46713, g46722, g46747, g46759, g46769, g46773, g46813, g46828,
g46838, g46840, g46846, g46856, g46861, g46865, g46866, g46884, g46912, g46915, g46917, g46918, g46926, g46954, g46965, g46973, g46982, g470, g47003, g47013, g47020, g47024, g47047, g47059, g47085,
g4709, g47100, g47124, g47127, g47152, g47155, g47168, g47177, g47179, g47181, g47195, g47202, g47205, g47206, g47254, g47262, g47282, g4731, g47316, g47334, g47339, g47346, g47361, g47381, g47383
